Organism: Pandoraea nosoerga. Proteins placed by automatic annotation (unreviewed entries).

Sub-pathway: isopentenyl diphosphate from 1-deoxy-D-xylulose 5-phosphate
Step 1 of 6: 1-deoxy-D-xylulose-5-phosphate reductoisomerase (EC 1.1.1.267). Genes: dxr (PNO31109_02540, A0A5E4VE30)
  2-C-methyl-D-erythritol 4-phosphate + NADP(+) = 1-deoxy-D-xylulose 5-phosphate + NADPH + H(+) [RHEA:13717]
Step 2 of 6: 2-C-methyl-D-erythritol 4-phosphate cytidylyltransferase (EC 2.7.7.60). Genes: ispD (PNO31109_00642, A0A5E4SCV0)
  2-C-methyl-D-erythritol 4-phosphate + CTP + H(+) = 4-CDP-2-C-methyl-D-erythritol + diphosphate [RHEA:13429]
Step 3 of 6: 4-(cytidine 5'-diphospho)-2-C-methyl-D-erythritol kinase (EC 2.7.1.148). Genes: ipk (PNO31109_00292, A0A5E4RR52)
  4-CDP-2-C-methyl-D-erythritol + ATP = 4-CDP-2-C-methyl-D-erythritol 2-phosphate + ADP + H(+) [RHEA:18437]
Step 4 of 6: 2-C-methyl-D-erythritol 2,4-cyclodiphosphate synthase (EC 4.6.1.12). Genes: ispF (PNO31109_00643, A0A5E4SCX0)
  4-CDP-2-C-methyl-D-erythritol 2-phosphate = 2-C-methyl-D-erythritol 2,4-cyclic diphosphate + CMP [RHEA:23864]
Step 5 of 6: (E)-4-hydroxy-3-methylbut-2-enyl-diphosphate synthase (flavodoxin) (EC 1.17.7.3). Genes: ispG (PNO31109_03719, A0A5E4X8U2)
  (2E)-4-hydroxy-3-methylbut-2-enyl diphosphate + oxidized [flavodoxin] + H2O + 2 H(+) = 2-C-methyl-D-erythritol 2,4-cyclic diphosphate + reduced [flavodoxin] [RHEA:43604]
Step 6 of 6: 4-hydroxy-3-methylbut-2-enyl diphosphate reductase (EC 1.17.7.4). Genes: ispH (PNO31109_02932, A0A5E4VXF5)
  isopentenyl diphosphate + 2 oxidized [2Fe-2S]-[ferredoxin] + H2O = (2E)-4-hydroxy-3-methylbut-2-enyl diphosphate + 2 reduced [2Fe-2S]-[ferredoxin] + 2 H(+) [RHEA:24488]
  dimethylallyl diphosphate + 2 oxidized [2Fe-2S]-[ferredoxin] + H2O = (2E)-4-hydroxy-3-methylbut-2-enyl diphosphate + 2 reduced [2Fe-2S]-[ferredoxin] + 2 H(+) [RHEA:24825]
Step 6 of 6: 4-hydroxy-3-methylbut-2-enyl diphosphate reductase (EC 1.17.7.4). Genes: ispH (PNO31109_03511, A0A5E4WYY9)
  dimethylallyl diphosphate + 2 oxidized [2Fe-2S]-[ferredoxin] + H2O = (2E)-4-hydroxy-3-methylbut-2-enyl diphosphate + 2 reduced [2Fe-2S]-[ferredoxin] + 2 H(+) [RHEA:24825]
  isopentenyl diphosphate + 2 oxidized [2Fe-2S]-[ferredoxin] + H2O = (2E)-4-hydroxy-3-methylbut-2-enyl diphosphate + 2 reduced [2Fe-2S]-[ferredoxin] + 2 H(+) [RHEA:24488]

Pathway: isopentenyl diphosphate biosynthesis via DXP pathway (isoprenoid biosynthesis) in Pandoraea nosoerga.
